# RNA processing > pre-mRNA splicing > spliceosome-associated non-snRNP MOS4-associated complex (MAC) > core components

Organism: Utricularia gibba
Source: MapMan bin assignment (PLAZA 5.0)

RNA processing > pre-mRNA splicing > spliceosome-associated non-snRNP MOS4-associated complex (MAC) > core components > component MOS4 (1):
unitig_27.g24963

RNA processing > pre-mRNA splicing > spliceosome-associated non-snRNP MOS4-associated complex (MAC) > core components > component CDC5/MAC1 (2):
unitig_747.g21794 unitig_0.g2788

RNA processing > pre-mRNA splicing > spliceosome-associated non-snRNP MOS4-associated complex (MAC) > core components > component PRL1/MAC2 (1):
unitig_22.g5357

RNA processing > pre-mRNA splicing > spliceosome-associated non-snRNP MOS4-associated complex (MAC) > core components > component MAC3 (1):
- unitig_736.g22486

Identifier: 16.2.5.1
Parent bin: RNA processing > pre-mRNA splicing > spliceosome-associated non-snRNP MOS4-associated complex (MAC)
Child terms with annotated genes: RNA processing > pre-mRNA splicing > spliceosome-associated non-snRNP MOS4-associated complex (MAC) > core components > component MOS4 (1); RNA processing > pre-mRNA splicing > spliceosome-associated non-snRNP MOS4-associated complex (MAC) > core components > component CDC5/MAC1 (2); RNA processing > pre-mRNA splicing > spliceosome-associated non-snRNP MOS4-associated complex (MAC) > core components > component PRL1/MAC2 (1); RNA processing > pre-mRNA splicing > spliceosome-associated non-snRNP MOS4-associated complex (MAC) > core components > component MAC3 (1)
